Tricarboxylic acid cycle in Acidiphilium cryptum JF-5

Class: Carbohydrate metabolism. Proteins placed by automatic annotation (unreviewed entries).

Sub-pathway: isocitrate from oxaloacetate
Step 1 of 2: citrate synthase (unknown stereospecificity) (EC 2.3.3.16); citrate (Si)-synthase (EC 2.3.3.1). Genes: Acry_1731 (A5FZA3)
  oxaloacetate + acetyl-CoA + H2O = citrate + CoA + H(+) [RHEA:16845]
Step 1 of 2: citrate synthase (unknown stereospecificity) (EC 2.3.3.16); citrate (Si)-synthase (EC 2.3.3.1); 2-methylcitrate synthase (EC 2.3.3.5). Genes: Acry_0621 (A5FW61)
  oxaloacetate + acetyl-CoA + H2O = citrate + CoA + H(+) [RHEA:16845]
  propanoyl-CoA + oxaloacetate + H2O = (2S,3S)-2-methylcitrate + CoA + H(+) [RHEA:23780]
Step 2 of 2: aconitate hydratase (EC 4.2.1.3); 2-methylisocitrate dehydratase (EC 4.2.1.99). Genes: Acry_0212 (A5FV08)
  citrate = D-threo-isocitrate [RHEA:10336]
  (2S,3R)-3-hydroxybutane-1,2,3-tricarboxylate = 2-methyl-cis-aconitate + H2O [RHEA:17941]

Sub-pathway: succinate from succinyl-CoA (ligase route)
Step 1 of 1: succinate--CoA ligase (ADP-forming) (EC 6.2.1.5); succinate--CoA ligase (GDP-forming) (EC 6.2.1.4). Genes: sucD (Acry_1624, A5FYZ8)
  succinate + ATP + CoA = succinyl-CoA + ADP + phosphate [RHEA:17661]
  GTP + succinate + CoA = succinyl-CoA + GDP + phosphate [RHEA:22120]

Sub-pathway: fumarate from succinate (eukaryal route)
Step 1 of 1: succinate dehydrogenase (EC 1.3.5.1). Genes: Acry_1881 (A5FZQ1), Acry_1882 (A5FZQ2)
  a quinone + succinate = fumarate + a quinol [RHEA:40523]

Sub-pathway: (S)-malate from fumarate
Step 1 of 1: fumarate hydratase (EC 4.2.1.2). Genes: fumC (Acry_1440, A5FYG7)
  (S)-malate = fumarate + H2O [RHEA:12460]

Not placed at a step:
Other members. Genes: Acry_1880 (A5FZQ0)
